Neutrophil extracellular trap formation - Ursus americanus (American black bear)
KEGG pathway uar04613
Organism: Ursus americanus (American black bear) (Eukaryotes > Animals > Mammals > Carnivora)
The steps and any description are KEGG's general ones. This genome's genes are matched to them by orthology.
Class: Organismal Systems > Immune system

## Interactions and regulation (reference wiring, genes placed by orthology)
Key: -> activation, -| inhibition, => induced expression, =| repressed expression, --- binding, -+- dissociation, ..> indirect effect, -/- lost interaction, ... state change.
LOC123783673 -> SYK
SYK -> MAP3K7
MAP3K7 -> MAP2K1/MAP2K2 (phosphorylation)
MAP2K1/MAP2K2 -> MAPK3/MAPK1 (phosphorylation)
MAPK3/MAPK1 -> the complex of CYBB + CYBA + NCF1 + NCF2 + RAC1/RAC2 + NCF4 (indirect effect)
the complex of CYBB + CYBA + NCF1 + NCF2 + RAC1/RAC2 + NCF4 -> Hydrogen peroxide/Superoxide
Hydrogen peroxide/Superoxide -> 123794053 [ELANE] (indirect effect)
123794053 [ELANE] ... 123794053 [ELANE]
RAF1 -> MAP2K1/MAP2K2 (phosphorylation)
TLR7/TLR8 -> the complex of CYBB + CYBA + NCF1 + NCF2 + RAC1/RAC2 + NCF4 (indirect effect)
12-O-Tetradecanoylphorbol 13-acetate -> PRKCA/PRKCB/PRKCG (indirect effect)
PRKCA/PRKCB/PRKCG -> ATG7
PRKCA/PRKCB/PRKCG -> the complex of CYBB + CYBA + NCF1 + NCF2 + RAC1/RAC2 + NCF4 (indirect effect)
SRC -> FCGR1A; ITGAM/ITGB2; ITGAL/ITGB2; CLEC7A; ITGAM; CR1; C5AR1
CLEC7A --- SYK
SYK -> PLCB3 group (PLCB3, PLCB1, PLCB4, PLCB2, PLCG1, PLCG2); PIK3CD group (PIK3CD, PIK3CA, PIK3CB, PIK3R2, PIK3R3, PIK3R1)
SYK -> MAPK3/MAPK1 (indirect effect)
PLCB3 group -> Diacylglycerol; D-myo-Inositol 1,4,5-trisphosphate
Diacylglycerol -> PRKCA/PRKCB/PRKCG
PIK3CD group -> Phosphatidylinositol-3,4,5-trisphosphate
Phosphatidylinositol-3,4,5-trisphosphate -> AKT2/AKT3/AKT1; NFKB1/RELA
AKT2/AKT3/AKT1 -> MTOR (indirect effect)
MTOR -> ATG7 (indirect effect)
ITGAL/ITGB2 --- SYK
ITGAM/ITGB2 --- SYK
C5AR1 --- SYK
C5AR1 -> Calcium cation (indirect effect)
Calcium cation -> PADI4 (indirect effect)
PADI4 ... PADI4
CR1 --- SYK
CR1 -> Calcium cation (indirect effect)
ITGAM --- SYK
ITGAM -> Calcium cation (indirect effect)
VDAC1 group (VDAC1, VDAC2, VDAC3, SLC25A4, SLC25A5, SLC25A31, SLC25A6, PPIF, LOC123788811) -> Hydrogen peroxide/Superoxide (indirect effect)
MPO ... MPO
beta-D-Glucan -> ITGAM/ITGB2; ITGAL/ITGB2
beta-D-Glucan -> CLEC7A
Mannan -> ITGAM/ITGB2; ITGAL/ITGB2
Formylmethionyl-leucyl-phenylalanine methyl ester -> FPR2
FPR2 -> PLCB3 group; PIK3CD group (indirect effect)
C3 -> ITGAM
C3 -> CR1
C5 -> C5AR1
Lipopolysaccharide -> TLR2; TLR4
TLR4 -> MAPK13 group (MAPK13, MAPK14, MAPK12, MAPK11) (indirect effect)
TLR2 -> MAPK3/MAPK1 (indirect effect)
the complex of ITGA2B + ITGB3 --- FGA/FGB/FGG
FGA/FGB/FGG --- ITGAM/ITGB2
HMGB1/123797218 [HMGB1] -> TLR2; TLR4
VWF --- ITGAM/ITGB2
CASP4 -> GSDMD
SELP -> SELPLG
HMGB1/123797218 [HMGB1] -> AGER

## Genes
PIK3CD (123779078): phosphatidylinositol 4,5-bisphosphate 3-kinase catalytic subunit delta isoform isoform X1 [K00922; EC 2.7.1.153]
PIK3CA (123786407): phosphatidylinositol 4,5-bisphosphate 3-kinase catalytic subunit alpha isoform [K00922; EC 2.7.1.153]
PIK3CB (123788422): phosphatidylinositol 4,5-bisphosphate 3-kinase catalytic subunit beta isoform isoform X1 [K00922; EC 2.7.1.153]
PLCG1 (123796994): 1-phosphatidylinositol 4,5-bisphosphate phosphodiesterase gamma-1 isoform X1 [K01116; EC 3.1.4.11]
123795667: cathepsin G-like isoform X1 [K01319; EC 3.4.21.20]
123794053: neutrophil elastase-like [K01327; EC 3.4.21.37]
NFKB1 (123788912): nuclear factor NF-kappa-B p105 subunit isoform X1 [K02580]
PIK3R2 (123779926): phosphatidylinositol 3-kinase regulatory subunit beta [K02649]
PIK3R3 (123793748): phosphatidylinositol 3-kinase regulatory subunit gamma isoform X1 [K02649]
PIK3R1 (123800228): phosphatidylinositol 3-kinase regulatory subunit alpha isoform X1 [K02649]
PRKCA (123803224): protein kinase C alpha type isoform X1 [K02677; EC 2.7.11.13]
VWF (123781568): LOW QUALITY PROTEIN: von Willebrand factor [K03900]
FGA (123793203): fibrinogen alpha chain [K03903]
FGB (123793204): fibrinogen beta chain [K03904]
FGG (123793202): fibrinogen gamma chain isoform X1 [K03905]
C3 (123779001): complement C3 [K03990]
C5 (123788019): complement C5 [K03994]
C5AR1 (123776271): C5a anaphylatoxin chemotactic receptor 1 [K04010]
CR1 (123785798): complement receptor type 1 isoform X1 [K04011]
FPR2 (123778035): formyl peptide receptor-like [K04173]
RAF1 (123802053): RAF proto-oncogene serine/threonine-protein kinase isoform X1 [K04366; EC 2.7.11.1]
MAP2K1 (123800861): dual specificity mitogen-activated protein kinase kinase 1 isoform X1 [K04368; EC 2.7.12.2]
MAP2K2 (123796818): dual specificity mitogen-activated protein kinase kinase 2 [K04369; EC 2.7.12.2]
MAPK3 (123784602): mitogen-activated protein kinase 3 [K04371; EC 2.7.11.24]
MAPK1 (123795639): mitogen-activated protein kinase 1 [K04371; EC 2.7.11.24]
RAC1 (123802589): ras-related C3 botulinum toxin substrate 1 [K04392]
CASP4 (123792513): caspase-13-like isoform X1 [K04394; EC 3.4.22.57, 3.4.22.64]
MAP3K7 (123798551): mitogen-activated protein kinase kinase kinase 7 isoform X1 [K04427; EC 2.7.11.25]
MAPK13 (123776209): mitogen-activated protein kinase 13 [K04441; EC 2.7.11.24]
MAPK14 (123776212): mitogen-activated protein kinase 14 isoform X1 [K04441; EC 2.7.11.24]
MAPK12 (123803776): mitogen-activated protein kinase 12 [K04441; EC 2.7.11.24]
MAPK11 (123803793): mitogen-activated protein kinase 11 [K04441; EC 2.7.11.24]
AKT2 (123784096): RAC-beta serine/threonine-protein kinase isoform X1 [K04456; EC 2.7.11.1]
AKT3 (123791373): RAC-gamma serine/threonine-protein kinase isoform X1 [K04456; EC 2.7.11.1]
AKT1 (123793473): RAC-alpha serine/threonine-protein kinase isoform X1 [K04456; EC 2.7.11.1]
RELA (123778302): transcription factor p65 [K04735]
CLCN5 (123785046): chloride channel 3/4/5 [K05012]
CLCN4 (123787804): chloride channel 3/4/5 [K05012]
CLCN3 (123793162): chloride channel 3/4/5 [K05012]
TLR7 (123786491): LOW QUALITY PROTEIN: toll-like receptor 7 [K05404]
ACTG1 (123777926): actin, cytoplasmic 2 [K05692]
ACTB (123802532): actin, cytoplasmic 1 [K05692]
SRC (123796968): proto-oncogene tyrosine-protein kinase Src [K05704; EC 2.7.10.2]
ITGAL (123784641): integrin alpha-L isoform X1 [K05718]
SYK (123776440): tyrosine-protein kinase SYK isoform X1 [K05855; EC 2.7.10.2]
PLCB3 (123778465): 1-phosphatidylinositol 4,5-bisphosphate phosphodiesterase beta-3 [K05858; EC 3.1.4.11]
PLCB1 (123799710): 1-phosphatidylinositol 4,5-bisphosphate phosphodiesterase beta-1 isoform X1 [K05858; EC 3.1.4.11]
PLCB4 (123799736): 1-phosphatidylinositol 4,5-bisphosphate phosphodiesterase beta-4 [K05858; EC 3.1.4.11]
PLCB2 (123804253): 1-phosphatidylinositol 4,5-bisphosphate phosphodiesterase beta-2 isoform X1 [K05858; EC 3.1.4.11]
PLCG2 (123791349): 1-phosphatidylinositol 4,5-bisphosphate phosphodiesterase gamma-2 isoform X1 [K05859; EC 3.1.4.11]
VDAC1 (123790351): voltage-dependent anion-selective channel protein 1 [K05862]
SLC25A4 (123784508): ADP/ATP translocase 1 [K05863]
SLC25A5 (123787795): ADP/ATP translocase 2 [K05863]
SLC25A31 (123793297): ADP/ATP translocase 4 [K05863]
SLC25A6 (123802759): ADP/ATP translocase 3 [K05863]
HDAC1 (123782225): histone deacetylase 1 isoform X1 [K06067; EC 3.5.1.98]
HDAC2 (123792970): histone deacetylase 2 [K06067; EC 3.5.1.98]
GP1BA (123787825): platelet glycoprotein Ib alpha chain [K06261]
ITGAM (123784682): integrin alpha-M isoform X1 [K06461]
LOC123783673 (123783673): low affinity immunoglobulin gamma Fc region receptor III-B-like isoform X1 [K06463]
ITGB2 (123779127): integrin beta-2 [K06464]
ITGA2B (123803148): integrin alpha-IIb [K06476]
ITGB3 (123803040): integrin beta-3 [K06493]
SELP (123792492): P-selectin isoform X1 [K06496]
FCGR1A (123779199): high affinity immunoglobulin gamma Fc receptor I isoform X1 [K06498]
SELPLG (123788228): selectin P ligand [K06544]
MTOR (123779112): LOW QUALITY PROTEIN: serine/threonine-protein kinase mTOR [K07203; EC 2.7.11.1]
RAC2 (123780787): ras-related C3 botulinum toxin substrate 2 isoform X1 [K07860]
CYBA (123776589): LOW QUALITY PROTEIN: cytochrome b-245 light chain [K08009]
NCF2 (123801424): neutrophil cytosol factor 2 [K08010]
NCF1 (123784723): neutrophil cytosol factor 1 [K08011]
NCF4 (123780782): neutrophil cytosol factor 4 [K08012]
ATG7 (123801971): ubiquitin-like modifier-activating enzyme ATG7 [K08337]
PPIF (123783021): peptidyl-prolyl cis-trans isomerase F, mitochondrial [K09565; EC 5.2.1.8]
AQP9 (123785486): aquaporin-9 isoform X1 [K09877]
CLEC7A (123781585): C-type lectin domain family 7 member A isoform X1 [K10074]
TLR2 (123793207): toll-like receptor 2 [K10159]
TLR4 (123788027): toll-like receptor 4 [K10160]
TLR8 (123796366): toll-like receptor 8 [K10170]
MPO (123777005): myeloperoxidase [K10789; EC 1.11.2.2]
HMGB1 (123791939): high mobility group protein B1 [K10802]
123797218: LOW QUALITY PROTEIN: high mobility group protein B1-like [K10802]
H2AL3 (123778388): histone H2A-Bbd type 1-like [K11251]
123779208: histone H2A type 2-B [K11251]
H2AC20 (123779209): histone H2A type 2-C [K11251]
123779211: histone H2A type 2-A [K11251]
H2AC18 (123779213): histone H2A type 2-A [K11251]
H2AJ (123781754): histone H2A.J [K11251]
MACROH2A2 (123782934): core histone macro-H2A.2 [K11251]
123786649: histone H2A-Bbd type 2/3-like [K11251]
H2AB2 (123786650): LOW QUALITY PROTEIN: histone H2A-Bbd type 2/3-like [K11251]
H2AB1 (123786663): histone H2A-Bbd type 2/3 [K11251]
123787645: histone H2A-Bbd type 1-like [K11251]
H2AZ1 (123788846): histone H2A.Z [K11251]
H2AZ2 (123789471): histone H2A.V [K11251]
MACROH2A1 (123790332): core histone macro-H2A.1 isoform X1 [K11251]
H2AX (123792645): histone H2AX [K11251]
123794128: histone H2A type 1 [K11251]
123794155: LOW QUALITY PROTEIN: histone H2A type 1-A [K11251]
123794176: histone H2A type 1 [K11251]
123794177: histone H2A type 1-E [K11251]
123794178: histone H2A type 1 [K11251]
123794180: histone H2A type 1 [K11251]
123794181: histone H2A type 1-E-like [K11251]
123794182: histone H2A type 1-H [K11251]
123794216: histone H2A type 1-B-like [K11251]
123794217: histone H2A type 1-C [K11251]
123794218: histone H2A type 1-E [K11251]
123794219: histone H2A type 1-B [K11251]
123794220: histone H2A type 1-B [K11251]
123794221: histone H2A type 1-D-like [K11251]
123794243: histone H2A type 1-H-like [K11251]
H2AC25 (123796492): LOW QUALITY PROTEIN: histone H2A type 1-H [K11251]
123797232: histone H2A-like [K11251]
123776190: late histone H2B.L4-like [K11252]
123776191: late histone H2B.L4-like [K11252]
H2BC21 (123779210): histone H2B type 2-E [K11252]
LOC123779214 (123779214): histone H2B type 2-E [K11252]
LOC123779215 (123779215): histone H2B type 2-E [K11252]
LOC123779216 (123779216): histone H2B type 2-F-like [K11252]
123780463: late histone H2B.L4-like [K11252]
123780471: late histone H2B.L4-like [K11252]
LOC123787926 (123787926): late histone H2B.L4-like [K11252]
LOC123794127 (123794127): histone H2B type 1-C/E/F/G/I [K11252]
LOC123794183 (123794183): histone H2B type 1-K [K11252]
LOC123794184 (123794184): histone H2B type 1-J [K11252]
H2BC12 (123794185): histone H2B type 1-K [K11252]
LOC123794187 (123794187): histone H2B type 1-C/E/F/G/I [K11252]
LOC123794188 (123794188): histone H2B type 1-C/E/F/G/I [K11252]
LOC123794189 (123794189): histone H2B type 1-N [K11252]
LOC123794190 (123794190): histone H2B type 1-C/E/F/G/I [K11252]
LOC123794192 (123794192): histone H2B type 1-C/E/F/G/I-like [K11252]
LOC123794222 (123794222): histone H2B type 1-C/E/F/G/I [K11252]
LOC123794223 (123794223): histone H2B type 1-C/E/F/G/I [K11252]
LOC123794225 (123794225): histone H2B type 1-M-like [K11252]
LOC123794226 (123794226): histone H2B type 2-E-like [K11252]
LOC123794227 (123794227): histone H2B type 1-C/E/F/G/I [K11252]
LOC123794228 (123794228): histone H2B type 1-C/E/F/G/I [K11252]
H2BC3 (123794229): histone H2B type 1-B [K11252]
LOC123794230 (123794230): histone H2B type 1-L [K11252]
LOC123794244 (123794244): histone H2B type 1-A [K11252]
LOC123794245 (123794245): histone H2B type 1-A [K11252]
LOC123796494 (123796494): histone H2B type 3-B-like [K11252]
LOC123796496 (123796496): histone H2B type 3-B [K11252]
LOC123800260 (123800260): histone H2B subacrosomal variant-like [K11252]
H2BK1 (148110327): histone H2B [K11252]
123779223: histone H3 [K11253]
123779227: histone H3-like centromeric protein CSE4 [K11253]
123789706: histone H3.3C-like [K11253]
H3-3A (123791793): histone H3.3A isoform X1 [K11253]
123794147: histone H3.1-like [K11253]
123794175: histone H3.1 [K11253]
123794199: histone H3.1 [K11253]
123794212: uncharacterized protein LOC123794212 [K11253]
123794213: histone H3.1 [K11253]
123794215: histone H3.1 [K11253]
123794236: uncharacterized protein LOC123794236 [K11253]
H3-4 (123796493): histone H3.1 [K11253]
H3-3B (123803075): histone H3.3A [K11253]
123779217: histone H4 [K11254]
123781722: histone H4 [K11254]
123794193: histone H4 [K11254]
H4C9 (123794194): histone H4 [K11254]
123794195: histone H4 [K11254]
123794196: histone H4 [K11254]
123794231: histone H4 [K11254]
H4C2 (123794232): histone H4 [K11254]
123794233: histone H4 [K11254]
HAT1 (123780738): histone acetyltransferase type B catalytic subunit isoform X1 [K11303; EC 2.3.1.48]
HDAC3 (123790221): histone deacetylase 3 isoform X1 [K11404; EC 3.5.1.98]
HDAC8 (123791742): histone deacetylase 8 isoform X1 [K11405; EC 3.5.1.98]
HDAC4 (123790010): histone deacetylase 4 isoform X1 [K11406; EC 3.5.1.98]
HDAC5 (123803228): histone deacetylase 5 isoform X1 [K11406; EC 3.5.1.98]
HDAC6 (123790885): histone deacetylase 6 isoform X1 [K11407; EC 3.5.1.98]
HDAC7 (123794809): histone deacetylase 7 isoform X1 [K11408; EC 3.5.1.98]
HDAC9 (123789200): histone deacetylase 9 isoform X1 [K11409; EC 3.5.1.98]
HDAC11 (123802026): histone deacetylase 11 [K11418; EC 3.5.1.98]
CAMP (123779917): cathelicidin antimicrobial peptide [K13916]
VDAC2 (123782868): voltage-dependent anion-selective channel protein 2 [K15040]
LOC123788811 (123788811): voltage-dependent anion channel protein 2 [K15040]
VDAC3 (123780315): voltage-dependent anion-selective channel protein 3 isoform X1 [K15041]
HDAC10 (123803774): polyamine deacetylase HDAC10 isoform X1 [K18671; EC 3.5.1.98]
PRKCB (123778823): protein kinase C beta type isoform X1 [K19662; EC 2.7.11.13]
PRKCG (123786995): protein kinase C gamma type [K19663; EC 2.7.11.13]
AGER (123790961): advanced glycosylation end product-specific receptor isoform X1 [K19722]
GSDMD (123779295): gasdermin-D isoform X1 [K20917]
CYBB (123787655): LOW QUALITY PROTEIN: cytochrome b-245 heavy chain [K21421; EC 1.-.-.-]
PADI4 (123796767): protein-arginine deiminase type-4 isoform X1 [K24669; EC 3.5.3.15]
